N-acetylneuraminate degradation in Cryobacterium arcticum

Class: Amino-sugar metabolism. Proteins placed by automatic annotation (unreviewed entries).

Sub-pathway: D-fructose 6-phosphate from N-acetylneuraminate
Step 3 of 5: N-acylglucosamine-6-phosphate 2-epimerase (EC 5.1.3.9). Genes: nanE (PA27867_3114, A0A1B1BNA8)
  an N-acyl-D-glucosamine 6-phosphate = an N-acyl-D-mannosamine 6-phosphate [RHEA:23932]
Step 5 of 5: glucosamine-6-phosphate deaminase (EC 3.5.99.6). Genes: nagB (PA27867_3115, A0A1B1BN39), nagB (PA27867_3097, A0A1B1BND9), nagB (CTB96_20145, A0A317ZP18)
  alpha-D-glucosamine 6-phosphate + H2O = beta-D-fructose 6-phosphate + NH4(+) [RHEA:12172]
